Thymidylate biosynthesis in Jonquetella anthropi DSM 22815

Genome GCF_000237805.1 (Synergistota); 4 of 7 orthologous groups present.

- NrdD, Anaerobic ribonucleoside-triphosphate reductase (COG1328; EC 1.1.98.6): JONANDRAFT_RS06210 (WP_008523214.1, 683 aa)
  a ribonucleoside 5'-triphosphate + formate + H(+) = a 2'-deoxyribonucleoside 5'-triphosphate + CO2 + H2O
- Dut, dUTP pyrophosphatase (dUTPase) (COG0756; EC 3.6.1.23): JONANDRAFT_RS03705 (WP_008521061.1, 145 aa)
  dUTP + H2O = dUMP + diphosphate + H(+)
- ThyX, Thymidylate synthase, FAD-dependent (COG1351; EC 2.1.1.148): JONANDRAFT_RS06365 (WP_008523243.1, 212 aa)
  dUMP + (6R)-5,10-methylene-5,6,7,8-tetrahydrofolate + NADPH + H(+) = dTMP + (6S)-5,6,7,8-tetrahydrofolate + NADP(+)
- Tmk, Thymidylate kinase (COG0125; EC 2.7.4.9): JONANDRAFT_RS05145 (WP_008521484.1, 200 aa)
  dTMP + ATP = dTDP + ADP
Not found in this genome: Dcd (COG0717), Dut2 (COG4508), ThyA (COG0207)
